Propanoate metabolism - Glutamicibacter halophytocola
KEGG pathway gar00640
Organism: Glutamicibacter halophytocola (Prokaryotes > Bacteria > Actinomycetota > Glutamicibacter)
Genes are placed on KEGG's reference pathway by orthology. The organism may not use every step.
Class: Metabolism > Carbohydrate metabolism

[Reactions]
* Propanoyl-CoA <=> Propenoyl-CoA. Propanoyl-CoA + Oxygen <=> Propenoyl-CoA + Hydrogen peroxide (R12356, EC 1.3.3.6). Catalysed by acyl-CoA oxidase: AOZ07_08305.
* 3-Oxopropanoate => Acetyl-CoA. 3-Oxopropanoate + CoA + NAD+ <=> Acetyl-CoA + CO2 + NADH + H+ (R00705, EC 1.2.1.18, 1.2.1.27). Catalysed by malonate-semialdehyde dehydrogenase (acetylating) / methylmalonate-semialdehyde dehydrogenase: AOZ07_13390, AOZ07_17445.
* 3-Oxopropanoate => Acetyl-CoA. 3-Oxopropanoate + CoA + NADP+ <=> Acetyl-CoA + CO2 + NADPH + H+ (R00706, EC 1.2.1.18). Catalysed by malonate-semialdehyde dehydrogenase (acetylating) / methylmalonate-semialdehyde dehydrogenase: AOZ07_13390, AOZ07_17445.
* Propanoyl-CoA => (S)-Methylmalonyl-CoA. ATP + Propanoyl-CoA + HCO3- <=> ADP + Orthophosphate + (S)-Methylmalonyl-CoA (R01859, EC 6.4.1.3). Catalysed by acetyl-CoA/propionyl-CoA/long-chain acyl-CoA carboxylase, biotin carboxylase, biotin carboxyl carrier protein: AOZ07_03720, AOZ07_04490; propionyl-CoA/long-chain acyl-CoA carboxylase carboxyl transferase subunit: AOZ07_04595.
* Oxaloacetate + Propanoyl-CoA <=> 2-Methylcitrate. 2-Methylcitrate + CoA <=> Propanoyl-CoA + Oxaloacetate + H2O (R00931, EC 2.3.3.5). Catalysed by 2-methylcitrate synthase: AOZ07_06150.
* 2-Methylcitrate => (Z)-But-2-ene-1,2,3-tricarboxylate. 2-Methylcitrate <=> (Z)-But-2-ene-1,2,3-tricarboxylate + H2O (R04424, EC 4.2.1.79). Catalysed by 2-methylcitrate dehydratase: AOZ07_06160.
* (Z)-But-2-ene-1,2,3-tricarboxylate <=> (2S,3R)-3-Hydroxybutane-1,2,3-tricarboxylate. (2S,3R)-3-Hydroxybutane-1,2,3-tricarboxylate <=> (Z)-But-2-ene-1,2,3-tricarboxylate + H2O (R04425, EC 4.2.1.99). Catalysed by aconitate hydratase A / 2-methylisocitrate dehydratase: acnA (AOZ07_10375).
* (2S,3R)-3-Hydroxybutane-1,2,3-tricarboxylate <=> Succinate. (2S,3R)-3-Hydroxybutane-1,2,3-tricarboxylate <=> Pyruvate + Succinate (R00409, EC 4.1.3.30). Catalysed by isocitrate/methylisocitrate lyase: AOZ07_02050; methylisocitrate lyase: AOZ07_06155.
* Propanoyl-CoA <=> Propionyladenylate. Propionyladenylate + CoA <=> AMP + Propanoyl-CoA (R00926, EC 6.2.1.1, 6.2.1.17). Catalysed by acetyl-CoA synthetase: AOZ07_01720, AOZ07_07720, AOZ07_07745, AOZ07_12910; propionyl-CoA synthetase: prpE (AOZ07_06170).
* Propionyladenylate <=> Propanoate. ATP + Propanoate <=> Diphosphate + Propionyladenylate (R01354, EC 6.2.1.1, 6.2.1.17). Catalysed by acetyl-CoA synthetase: AOZ07_01720, AOZ07_07720, AOZ07_07745, AOZ07_12910; propionyl-CoA synthetase: prpE.
* Thiamin diphosphate + 2-Oxobutanoate => 2-(alpha-Hydroxypropyl)thiamine diphosphate. 2-Oxobutanoate + Thiamin diphosphate <=> 2-(alpha-Hydroxypropyl)thiamine diphosphate + CO2 (R10996, EC 1.2.4.4). Catalysed by 2-oxoisovalerate dehydrogenase E1 component subunit alpha: AOZ07_05200, AOZ07_12590, AOZ07_14895; 2-oxoisovalerate dehydrogenase E1 component subunit beta: AOZ07_05205, AOZ07_12585, AOZ07_14890.
* 2-(alpha-Hydroxypropyl)thiamine diphosphate + Enzyme N6-(lipoyl)lysine <=> Enzyme N6-(S-propyldihydrolipoyl)lysine + Thiamin diphosphate (R10997, EC 1.2.4.4). Catalysed by 2-oxoisovalerate dehydrogenase E1 component subunit alpha: AOZ07_05200, AOZ07_12590, AOZ07_14895; 2-oxoisovalerate dehydrogenase E1 component subunit beta: AOZ07_05205, AOZ07_12585, AOZ07_14890.
* Enzyme N6-(S-propyldihydrolipoyl)lysine => Enzyme N6-(dihydrolipoyl)lysine + Propanoyl-CoA. Propanoyl-CoA + Enzyme N6-(dihydrolipoyl)lysine <=> CoA + Enzyme N6-(S-propyldihydrolipoyl)lysine (R10998, EC 2.3.1.168). Catalysed by 2-oxoisovalerate dehydrogenase E2 component (dihydrolipoyl transacylase): AOZ07_05210, AOZ07_12580, AOZ07_14885.
* Enzyme N6-(dihydrolipoyl)lysine => Enzyme N6-(lipoyl)lysine. Enzyme N6-(dihydrolipoyl)lysine + NAD+ <=> Enzyme N6-(lipoyl)lysine + NADH + H+ (R07618, EC 1.8.1.4). Catalysed by dihydrolipoyl dehydrogenase: AOZ07_10515.
* beta-Alanine <=> 3-Oxopropanoate. beta-Alanine + 2-Oxoglutarate <=> 3-Oxopropanoate + L-Glutamate (R00908, EC 2.6.1.19). Catalysed by 4-aminobutyrate aminotransferase / (S)-3-amino-2-methylpropionate transaminase / 5-aminovalerate transaminase: AOZ07_12505.
* Acetyl-CoA => Malonyl-CoA. ATP + Acetyl-CoA + HCO3- <=> ADP + Orthophosphate + Malonyl-CoA (R00742, EC 6.4.1.2). Catalysed by acetyl-CoA/propionyl-CoA/long-chain acyl-CoA carboxylase, biotin carboxylase, biotin carboxyl carrier protein: AOZ07_03720, AOZ07_04490.
* (S)-Methylmalonate semialdehyde => Propanoyl-CoA. (S)-Methylmalonate semialdehyde + CoA + NAD+ <=> Propanoyl-CoA + CO2 + NADH + H+ (R00935, EC 1.2.1.27). Catalysed by malonate-semialdehyde dehydrogenase (acetylating) / methylmalonate-semialdehyde dehydrogenase: AOZ07_13390, AOZ07_17445.
* Succinate <=> Succinyl-CoA. ATP + Succinate + CoA <=> ADP + Orthophosphate + Succinyl-CoA (R00405, EC 6.2.1.5). Catalysed by succinyl-CoA synthetase alpha subunit: AOZ07_03410; succinyl-CoA synthetase beta subunit: AOZ07_03405.

[Modules complete in this genome]
* Methylcitrate cycle (M00982)
